Phospholipid metabolism in Marinobacter pelagius

Class: Lipid metabolism. Proteins placed by automatic annotation (unreviewed entries).

Member: acyl phosphate:glycerol-3-phosphate acyltransferase (EC 2.3.1.275). Genes: plsY (SAMN04487961_0036, A0A1I4QC78)
  an acyl phosphate + sn-glycerol 3-phosphate = a 1-acyl-sn-glycero-3-phosphate + phosphate [RHEA:34075]
Member: phosphate acyltransferase (EC 2.3.1.274). Genes: plsX (SAMN04487961_1206, A0A1I4TM14)
  a fatty acyl-[ACP] + phosphate = an acyl phosphate + holo-[ACP] [RHEA:42292]
